Gluconeogenesis in Salimicrobium jeotgali

Class: Carbohydrate biosynthesis. Proteins placed by automatic annotation (unreviewed entries).

Member: fructose-bisphosphatase (EC 3.1.3.11). Genes: fbp (MJ3_12065, K2FI26)
  beta-D-fructose 1,6-bisphosphate + H2O = beta-D-fructose 6-phosphate + phosphate [RHEA:11064]
Member: glucose-6-phosphate isomerase (EC 5.3.1.9). Genes: pgi (MJ3_01245, K2GDM9)
  alpha-D-glucose 6-phosphate = beta-D-fructose 6-phosphate [RHEA:11816]
Member: triose-phosphate isomerase (EC 5.3.1.1). Genes: tpiA (MJ3_00725, K2GRF2)
  D-glyceraldehyde 3-phosphate = dihydroxyacetone phosphate [RHEA:18585]
Member: phosphoenolpyruvate carboxykinase (ATP) (EC 4.1.1.49). Genes: pckA (MJ3_01320, K2GDP6)
  oxaloacetate + ATP = phosphoenolpyruvate + ADP + CO2 [RHEA:18617]
Member: L-serine ammonia-lyase (EC 4.3.1.17). Genes: MJ3_02692 (K2HB97)
  L-serine = pyruvate + NH4(+) [RHEA:19169]
